ccrgem Chondrus 1.3: UDP-N-acetyl-D-galactosamine biosynthesis II
Organism: Chondrus crispus
4 reactions and 6 genes.

1. Acetyl-CoA:D-glucosamine-6-phosphate N-acetyltransferase
   D-glucosamine 6-phosphate + acetyl-CoA -> CoA + N-acetyl-D-glucosamine 6-phosphate + H+  (cytosol)
   Genes: CHC_T00003842001_1

2. N-Acetyl-D-glucosamine 1-phosphate 1,6-phosphomutase
   N-acetyl-D-glucosamine 6-phosphate <-> N-acetyl-α-D-glucosamine 1-phosphate  (cytosol)
   Genes: CHC_T00001867001_1

3. ATP:D-glucose 6-phosphotransferase
   D-glucopyranose + ATP -> H+ + D-glucopyranose 6-phosphate + ADP  (cytosol)
   Genes: CHC_T00001373001_1

4. glucose-6-phosphate isomerase
   D-glucopyranose 6-phosphate <-> β-D-fructofuranose 6-phosphate  (cytosol)
   Genes: (CHC_T00008268001_1) or (CHC_T00009370001_1) or (CHC_T00009370001)

Genes: CHC_T00001867001_1, CHC_T00003842001_1, CHC_T00008268001_1, CHC_T00009370001_1, CHC_T00009370001, CHC_T00001373001_1